Alanine and Aspartate Metabolism in Streptococcus varani FF10
Subsystem of EMBL GEMs Streptococcus varani FF10, a genome-scale metabolic model of Streptococcus varani FF10. It holds 6 reactions and 6 genes.
The model file names no subsystems; reactions are grouped by the subsystem or pathway that their identifiers have in BiGG, VMH, KEGG or MetaCyc, so a group may be only a fragment of its pathway.

- L-Alanine <-> D-Alanine in the cytosol. Alanine racemase (EC 5.1.1.1), encoded by WP_093649943.1.
- 2-Oxoglutarate + L-Alanine <-> L-Glutamate + Pyruvate in the cytosol. L-alanine transaminase (EC 2.6.1.2), encoded by WP_093649909.1.
- 2-Oxoglutarate + L-Aspartate <-> L-Glutamate + Oxaloacetate in the cytosol. Aspartate transaminase (EC 2.6.1.1), encoded by WP_093649909.1 or WP_093650762.1.
- L-Asparagine + H2O -> L-Aspartate + Ammonium in the cytosol. L-asparaginase (EC 3.5.1.38), encoded by WP_093649906.1.
- L-Aspartate + ATP + L-Glutamine + H2O -> AMP + L-Asparagine + L-Glutamate + H+ + Diphosphate in the cytosol. Asparagine synthase (glutamine-hydrolysing) (EC 6.3.5.4), encoded by WP_093651622.1.
- L-Aspartate + ATP + Ammonium -> AMP + L-Asparagine + H+ + Diphosphate in the cytosol. Asparagine synthetase (EC 6.3.1.1), encoded by WP_093650858.1.

Genes: WP_093649943.1, WP_093649909.1, WP_093649906.1, WP_093651622.1, WP_093650858.1, WP_093650762.1